EMBL GEMs Nostocales cyanobacterium HT 58 2: Membrane Metabolism
Organism: Nostocales cyanobacterium HT 58 2
13 reactions and 9 genes.
The model file names no subsystems; reactions are grouped by the subsystem or pathway that their identifiers have in BiGG, VMH, KEGG or MetaCyc, so a group may be only a fragment of its pathway.

reaction | equation | compartment | EC | gene rule | PMID
FASm220 | 3 H+ + (S)-Methylmalonyl-CoA + 2 NADPH + Arachidic acid → CO2 + CoA + H2O + 2 NADP+ + Methyl behenic acid | cytosol | - | WP_087539588.1 | -
FASm240 | 3 H+ + (S)-Methylmalonyl-CoA + 2 NADPH + Methyl behenic acid → CO2 + CoA + H2O + 2 NADP+ + Dimethyl lignoceric acid | cytosol | - | WP_087539588.1 | -
FASm260 | 3 H+ + (S)-Methylmalonyl-CoA + 2 NADPH + Dimethyl lignoceric acid → CO2 + CoA + H2O + 2 NADP+ + Tri-methyl hexacosanoate | cytosol | - | WP_087539588.1 | -
FASm280 | 3 H+ + (S)-Methylmalonyl-CoA + 2 NADPH + Tri-methyl hexacosanoate → CO2 + CoA + H2O + 2 NADP+ + Tetra-methyl octacosanoate | cytosol | - | WP_087539588.1 | -
PDIMAS | 2 H+ + 2 Tetra-methyl octacosanoate + Phthiocerol A → 2 H2O + Phthiocerol dimycocerosate A (Mtb) | cytosol | - | WP_087539178.1 | -
GGLUCT2 | 5 L Glutamyl L alanine → L-Alanine + 5-Oxoproline | cytosol | - | - | -
ARACHTA | Acyl carrier protein + Arachidyl coenzyme A ⇌ CoA + Eicosanoyl-ACP (n-C20:0) | cytosol | - | - | -
PREPTHS | 14 H+ + 2 Malonyl-CoA + 2 (S)-Methylmalonyl-CoA + 10 NADPH + Eicosanoyl-ACP (n-C20:0) → 2 CO2 + 4 CoA + 5 H2O + 10 NADP+ + Phthiocerol precursor bound ACP | cytosol | - | WP_087538336.1 and WP_087539204.1 and WP_087539590.1 and WP_087541151.1 and WP_087541152.1 | -
PREPHACPH | H2O + Phthiocerol precursor bound ACP → Acyl carrier protein + H+ + Phthiocerol precursor | cytosol | - | WP_087539592.1 | -
PREPTTA | Acyl carrier protein + Phthiocerol precursor bound coenzyme A ⇌ CoA + Phthiocerol precursor bound ACP | cytosol | - | - | -
FACOALPREPH | ATP + CoA + Phthiocerol precursor → AMP + Diphosphate + Phthiocerol precursor bound coenzyme A | cytosol | - | WP_087538333.1 | -
PHTHDLS | H+ + Phthiocerol precursor → CO2 + Phthiodolone | cytosol | - | - | -
PHTHS | S-Adenosyl-L-methionine + NADPH + Phthiodolone → S-Adenosyl-L-homocysteine + NADP+ + Phthiocerol A | cytosol | - | - | -

Genes: WP_087538333.1, WP_087539588.1, WP_087539178.1, WP_087539592.1, WP_087538336.1, WP_087539204.1, WP_087539590.1, WP_087541151.1, WP_087541152.1